Tetrahydrofolate interconversion in Elstera litoralis

Class: One-carbon metabolism. Proteins placed by automatic annotation (unreviewed entries).

Member: methylenetetrahydrofolate reductase (NADH) (EC 1.5.1.54); methylenetetrahydrofolate reductase [NAD(P)H] (EC 1.5.1.20). Genes: VZ95_03725 (A0A0F3IVG1)
  (6S)-5-methyl-5,6,7,8-tetrahydrofolate + NAD(+) = (6R)-5,10-methylene-5,6,7,8-tetrahydrofolate + NADH + H(+) [RHEA:19821]
Member: methylenetetrahydrofolate dehydrogenase (NADP(+)) (EC 1.5.1.5); methenyltetrahydrofolate cyclohydrolase (EC 3.5.4.9). Genes: folD (VZ95_15905, A0A0F3IPR9)
  (6R)-5,10-methylene-5,6,7,8-tetrahydrofolate + NADP(+) = (6R)-5,10-methenyltetrahydrofolate + NADPH [RHEA:22812]
  (6R)-5,10-methenyltetrahydrofolate + H2O = (6R)-10-formyltetrahydrofolate + H(+) [RHEA:23700]
